Coenzyme metabolism > thiamine pyrophosphate biosynthesis > thiazole biosynthesis
Arabidopsis thaliana, MapMan bin assignment (PLAZA 5.0)

Identifier: 7.2.2
Parent bin: Coenzyme metabolism > thiamine pyrophosphate biosynthesis
Child terms with annotated genes: Coenzyme metabolism > thiamine pyrophosphate biosynthesis > thiazole biosynthesis > biosynthetic protein (Thi4) (1); Coenzyme metabolism > thiamine pyrophosphate biosynthesis > thiazole biosynthesis > hydoxyethylthiazole kinase (1)

Coenzyme metabolism > thiamine pyrophosphate biosynthesis > thiazole biosynthesis > biosynthetic protein (Thi4) (1):
THI1

Coenzyme metabolism > thiamine pyrophosphate biosynthesis > thiazole biosynthesis > hydoxyethylthiazole kinase (1):
AT3G24030
